One subsystem of EMBL GEMs Pelodictyon phaeoclathratiforme BU 1, a genome-scale metabolic model of Pelodictyon phaeoclathratiforme BU 1: 6 reactions and 6 genes.
The model file names no subsystems; reactions are grouped by the subsystem or pathway that their identifiers have in BiGG, VMH, KEGG or MetaCyc, so a group may be only a fragment of its pathway.

1. Malic enzyme (NAD), EC 1.1.1.39
   L-Malate + NAD+ → CO2 + NADH + Pyruvate  (cytosol)
   Genes: WP_041526444.1

2. Malic enzyme (NADP), EC 1.1.1.40
   L-Malate + NADP+ → CO2 + NADPH + Pyruvate  (cytosol)
   Genes: WP_041526444.1

3. Inorganic diphosphatase, EC 3.6.1.1
   H2O + Diphosphate → H+ + 2 Phosphate  (cytosol)
   Genes: WP_012507322.1 or WP_012509051.1 or WP_012509399.1

4. Inorganic triphosphatase, EC 3.6.1.25
   H2O + Inorganic triphosphate → H+ + Phosphate + Diphosphate  (cytosol)
   Genes: WP_012507322.1 or WP_012509051.1

5. Phosphoenolpyruvate carboxylase, EC 4.1.1.31
   CO2 + H2O + Phosphoenolpyruvate → H+ + Oxaloacetate + Phosphate  (cytosol)
   Genes: WP_012507473.1

6. Phosphoenolpyruvate carboxykinase, EC 4.1.1.49
   ATP + Oxaloacetate → ADP + CO2 + Phosphoenolpyruvate  (cytosol)
   Genes: WP_041526352.1

Subsystem: Anaplerotic Reactions